Peptidoglycan biosynthesis in Bellilinea caldifistulae

Class: Cell wall biogenesis. Proteins placed by automatic annotation (unreviewed entries).

Member: D-alanine--D-alanine ligase (EC 6.3.2.4). Genes: ddl (AC812_07565, A0A0P6XJN2)
  2 D-alanine + ATP = D-alanyl-D-alanine + ADP + phosphate + H(+) [RHEA:11224]
Member: UDP-N-acetylmuramate dehydrogenase (EC 1.3.1.98). Genes: murB (AC812_07570, A0A0P6X8W3)
  UDP-N-acetyl-alpha-D-muramate + NADP(+) = UDP-N-acetyl-3-O-(1-carboxyvinyl)-alpha-D-glucosamine + NADPH + H(+) [RHEA:12248]
Member: glutamate racemase (EC 5.1.1.3). Genes: murI (AC812_08845, A0A0P6XIN0)
  L-glutamate = D-glutamate [RHEA:12813]
Member: UDP-N-acetylmuramoyl-L-alanine--D-glutamate ligase (EC 6.3.2.9). Genes: murD (AC812_07600, A0A0P6X101)
  UDP-N-acetyl-alpha-D-muramoyl-L-alanine + D-glutamate + ATP = UDP-N-acetyl-alpha-D-muramoyl-L-alanyl-D-glutamate + ADP + phosphate + H(+) [RHEA:16429]
Member: UDP-N-acetylglucosamine 1-carboxyvinyltransferase (EC 2.5.1.7). Genes: murA (AC812_01215, A0A0N8GNK9)
  phosphoenolpyruvate + UDP-N-acetyl-alpha-D-glucosamine = UDP-N-acetyl-3-O-(1-carboxyvinyl)-alpha-D-glucosamine + phosphate [RHEA:18681]
Member: UDP-N-acetylmuramate--L-alanine ligase (EC 6.3.2.8). Genes: murC (AC812_07580, A0A0P6Y2A6)
  UDP-N-acetyl-alpha-D-muramate + L-alanine + ATP = UDP-N-acetyl-alpha-D-muramoyl-L-alanine + ADP + phosphate + H(+) [RHEA:23372]
Member: UDP-N-acetylmuramoyl-tripeptide--D-alanyl-D-alanine ligase (EC 6.3.2.10). Genes: murF (AC812_07610, A0A0P6X8N6)
  D-alanyl-D-alanine + UDP-N-acetyl-alpha-D-muramoyl-L-alanyl-gamma-D-glutamyl-meso-2,6-diaminopimelate + ATP = UDP-N-acetyl-alpha-D-muramoyl-L-alanyl-gamma-D-glutamyl-meso-2,6-diaminopimeloyl-D-alanyl-D-alanine + ADP + phosphate + H(+) [RHEA:28374]
Member: phospho-N-acetylmuramoyl-pentapeptide-transferase (EC 2.7.8.13). Genes: mraY (AC812_07605, A0A0P6XJG1)
  UDP-N-acetyl-alpha-D-muramoyl-L-alanyl-gamma-D-glutamyl-meso-2,6-diaminopimeloyl-D-alanyl-D-alanine + di-trans,octa-cis-undecaprenyl phosphate = di-trans,octa-cis-undecaprenyl diphospho-N-acetyl-alpha-D-muramoyl-L-alanyl-D-glutamyl-meso-2,6-diaminopimeloyl-D-alanyl-D-alanine + UMP [RHEA:28386]
Other members. Genes: AC812_05140 (A0A0N8GMZ8), murJ (AC812_07990, A0A0P6X0V6), murE (AC812_12850, A0A0P6XG43), AC812_06840 (A0A0P6XMN1), AC812_16720 (A0A0P6XP22)
